Organism: Imshaugia aleurites. Proteins placed by automatic annotation (unreviewed entries).

Member: glutamate synthase (NADH) (EC 1.4.1.14). Genes: GLT1 (IMSHALPRED_001127, A0A8H3J1B7)
  2 L-glutamate + NAD(+) = L-glutamine + 2-oxoglutarate + NADH + H(+) [RHEA:13753]

Pathway: nitrogen metabolism (energy metabolism) in Imshaugia aleurites.
